Proteasomal Pup-dependent pathway in Kribbella qitaiheensis

Class: Protein degradation. Proteins placed by automatic annotation (unreviewed entries).

Other members. Genes: pup (F1D05_03105, A0A7G6WSW3), prcB (F1D05_03110, A0A7G6WSW4), prcA (F1D05_03115, A0A7G6WSW5), pafA (F1D05_08030, A0A7G6X9A9)
